2-deoxy-D-ribose 1-phosphate degradation in Hespellia stercorisuis DSM 15480

Class: Carbohydrate degradation. Proteins placed by automatic annotation (unreviewed entries).

Sub-pathway: D-glyceraldehyde 3-phosphate and acetaldehyde from 2-deoxy-alpha-D-ribose 1-phosphate
Step 2 of 2: deoxyribose-phosphate aldolase (EC 4.1.2.4). Genes: deoC (SAMN02745243_02292, A0A1M6Q1L6)
  2-deoxy-D-ribose 5-phosphate = D-glyceraldehyde 3-phosphate + acetaldehyde [RHEA:12821]
